CTP biosynthesis via salvage pathway in Schleiferilactobacillus shenzhenensis LY-73

Class: Pyrimidine metabolism. Proteins placed by automatic annotation (unreviewed entries).

Sub-pathway: CTP from cytidine
Step 1 of 3: uridine/cytidine kinase (EC 2.7.1.48). Genes: udk (L248_2600, U4TVV4)
  uridine + ATP = UMP + ADP + H(+) [RHEA:16825]
  cytidine + ATP = CMP + ADP + H(+) [RHEA:24674]
